Organism: Pseudogulbenkiania ferrooxidans 2002. Proteins placed by automatic annotation (unreviewed entries).

Sub-pathway: FMN from riboflavin (ATP route)
Step 1 of 1: riboflavin kinase (EC 2.7.1.26); FAD synthase (EC 2.7.7.2). Genes: FuraDRAFT_1239 (B9Z1K4)
  riboflavin + ATP = FMN + ADP + H(+) [RHEA:14357]
  FMN + ATP + H(+) = FAD + diphosphate [RHEA:17237]

Pathway: FMN biosynthesis (cofactor biosynthesis) in Pseudogulbenkiania ferrooxidans 2002.
